Organism: Streptomyces buecherae. Proteins placed by automatic annotation (unreviewed entries).

Other members. Genes: HUT08_20945 (A0A7H8NB05)

Pathway: acetoin degradation (ketone degradation) in Streptomyces buecherae.
